EMBL GEMs Gluconacetobacter diazotrophicus PA1 5, a genome-scale metabolic model of Gluconacetobacter diazotrophicus PA1 5: subsystems with one or two reactions
The model file names no subsystems; reactions are grouped by the subsystem or pathway that their identifiers have in BiGG, VMH, KEGG or MetaCyc, so a group may be only a fragment of its pathway.

Benzoate degradation
- CoA + 3-Oxoadipyl-CoA → Acetyl-CoA + Succinyl-CoA in the cytosol. 3-oxoadipyl-CoA thiolase (EC 2.3.1.174), encoded by bktB.

Urea cycle and metabolism of amino groups
- 4-Aminobutanal + H2O + NADP+ → 4-Aminobutanoate + 2 H+ + NADPH in the cytosol. 4-Aminobutyraldehyde:NAD+ oxidoreductase (EC 1.2.1.3), encoded by exaC.

Carbohydrate Metabolism
- (S)-2-Acetolactate + H+ → CO2 + R Acetoin in the cytosol. Acetolactate decarboxylase (EC 4.1.1.5), no gene assigned.

Nucleotide Metabolism
- AMP + Inorganic triphosphate ⇌ ADP + Diphosphate in the cytosol. Adenylate kinase (Inorganic triphosphate) (EC 2.7.4.3), encoded by GDIA_RS14980.
- ATP + Ammonium + UTP → ADP + CTP + 2 H+ + Phosphate in the cytosol. CTP synthase  NH3 (EC 6.3.4.2), encoded by GDIA_RS00785.

Nucleotides
- DAMP + DATP ⇌ 2 DADP in the cytosol. Adenylate kinase (d form), encoded by GDIA_RS14980.
- ATP + H+ + Sulfate → Adenosine 5'-phosphosulfate + Diphosphate in the cytosol. Sulfate adenylyltransferase (EC 2.7.7.4), encoded by cysD and cysC.

Coenzymes and prosthetic groups
- 5-amino-1-(5-phospho-D-ribosyl)imidazole + H2O → 4-Amino-5-hydroxymethyl-2-methylpyrimidine + Glycolaldehyde + 0.5 O2 + Phosphate in the cytosol. 4 amino 5 hydroxymethyl 2 methylpyrimidine synthetase, encoded by thiC.

Purine metabolism (De novo)
- 5-amino-1-(5-phospho-D-ribosyl)imidazole + ATP + CO2 + H2O → 5-amino-1-(5-phospho-D-ribosyl)imidazole-4-carboxylate + ADP + 2 H+ + Phosphate in the cytosol. Phosphoribosylaminoimidazole carboxylase  ATP dependent, encoded by GDIA_RS17655 and purE.

IMP Biosynthesis
- 5-amino-1-(5-phospho-D-ribosyl)imidazole + CO2 ⇌ 5-amino-1-(5-phospho-D-ribosyl)imidazole-4-carboxylate + H+ in the cytosol. Phosphoribosylaminoimidazole carboxylase (EC 4.1.1.21), encoded by GDIA_RS17655 and purE.

TCA cycle
- NAD+ + Dihydrolipoamide → H+ + NADH + Lipoamide in the cytosol. Pyruvate dehydrogenase (dihydrolipoamide dehydrogenase) reversible (EC 1.8.1.4), encoded by lpdA.
- 2-Oxoglutarate + H+ + Lipoamide ⇌ CO2 + S Succinyldihydrolipoamide in the cytosol. Oxoglutarate dehydrogenase (lipoamide) (EC 1.2.4.2), encoded by GDIA_RS10670.

Glycerolipid metabolism
- D-Glyceraldehyde + H+ + NADPH → Glycerol + NADP+ in the cytosol. Alcohol dehydrogenase  glycerol  NADP (EC 1.1.1.72), encoded by GDIA_RS02080 or GDIA_RS06330.
- D-Glyceraldehyde + H2O + NAD+ → (R)-Glycerate + 2 H+ + NADH in the cytosol. D-Glyceraldehyde dehydrogenase (EC 1.2.1.3), encoded by exaC or GDIA_RS07710.

Redox Metabolism
- Formaldehyde + H2O + NAD+ → Formate + 2 H+ + NADH in the cytosol. Aldehyde dehydrogenase  formaldehyde  NAD (EC 1.2.1.46), encoded by GDIA_RS07710 or GDIA_RS03795.

Sulfur metabolism
- Aminoacetaldehyde + H2O + NAD+ → Glycine + 2 H+ + NADH in the cytosol. Aminoacetaldehyde oxidation, encoded by exaC.
- 8 H+ + Sulfite + 3 Ferredoxin (reduced form 4:2) → 3 H2O + Hydrogen sulfide + 3 Ferredoxin (oxidized form 4:2) in the cytosol. Sulfite reductase (ferredoxin dependent), no gene assigned.

beta-Alanine metabolism
- Beta-Alanine + Pyruvate ⇌ L-Alanine + Malonate semialdehyde in the cytosol. B alanine pyruvate aminotransferase (EC 2.6.1.18), no gene assigned.

Alternate Carbon and Nitrogen source, Amines and Polyamines Metabolism
- Betaine aldehyde + H2O + NADP+ → Glycine betaine + 2 H+ + NADPH in the cytosol. Betaine-aldehyde dehydrogenase (EC 1.2.1.8), encoded by WP_012554203.1.

Starch and sucrose metabolism
- H2O + Cellobiose → 2 D-Glucose in the cytosol. Beta-glucosidase (EC 3.2.1.74), encoded by WP_012553255.1.
- H2O + Trehalose → 2 D-Glucose in the extracellular space. Alpha,alpha-trehalase (EC 3.2.1.28), encoded by WP_081434761.1.

Aromatic Compound degradation
- CoA + 4 H+ + O-Succinylbenzoyl-CoA ⇌ Succinyl-CoA + Benzoyl-CoA in the cytosol. Benzoylsuccinyl-CoA thiolase, no gene assigned.
- 4 H+ + Succinyl-CoA + Benzoate ⇌ Succinate + Benzoyl-CoA in the cytosol. Succinyl:benzoate CoA transferase, no gene assigned.

Pyrimidine metabolism
- CTP + H+ + H2O → Ammonium + UTP in the cytosol. DCTP deaminase (EC 3.5.4.13), encoded by dcd.
- DUMP + H+ + 5,10-Methylenetetrahydrofolate + NADPH → DTMP + NADP+ + 5,6,7,8-Tetrahydrofolate in the cytosol. Thymidylate synthase (FAD dependent) (EC 2.1.1.148), encoded by thyX.

Secondary transporters
- 2-Dehydro-3-deoxy-D-gluconate [extracellular space] + H+ [extracellular space] ⇌ 2-Dehydro-3-deoxy-D-gluconate [cytosol] + H+ [cytosol]. 2-dehydro-3-deoxy-D-gluconate transport via proton symport, reversible, no gene assigned.
- H+ [extracellular space] + D-Sorbitol [extracellular space] → H+ [cytosol] + D-Sorbitol [cytosol]. D sorbitol transport in via proton symport, no gene assigned.

Riboflavin metabolism
- GTP + 3 H2O → Formate + 2 H+ + Diphosphate + 2 5 Diamino 6 hydroxy 4 5 phosphoribosylamino pyrimidine in the cytosol. GTP cyclohydrolase II, encoded by ribB.
- H+ + H2O + 2 5 Diamino 6 hydroxy 4 5 phosphoribosylamino pyrimidine → 5-Amino-6-(5'-phosphoribosylamino)uracil + Ammonium in the cytosol. Diaminohydroxyphosphoribosylaminopyrimidine deaminase, encoded by ribD.

Valine, leucine and isoleucine degradation
- H2O + 2-Methylprop-2-enoyl-CoA → (S)-3-Hydroxyisobutyryl-CoA in the cytosol. 3-hydroxyacyl-CoA dehydratase (3-hydroxyisobutyryl-CoA) (mitochondria) (EC 4.2.1.17), no gene assigned.

Fatty Acid Degradation
- ATP + CoA + Tetradecanoate (n-C14:0) → AMP + Diphosphate + Tetradecanoyl-CoA (n-C14:0CoA) in the cytosol. Fatty acid  CoA ligase  tetradecanoate, encoded by WP_012554946.1.

Methane metabolism
- Formate + NAD+ → CO2 + NADH in the cytosol. Formate dehydrogenase (EC 1.2.1.2), encoded by GDIA_RS09355 and fdhD.

Energy Metabolism
- 2 Fe3+ [extracellular space] + Ubiquinol [cytosol] → 2 Fe2+ [extracellular space] + 2 H+ [extracellular space] + Ubiquinone [cytosol]. Quinon:iron(III) oxidoreductase, no gene assigned.

Photosynthesis
- H+ + NADP+ + 2 Reduced ferredoxin ⇌ NADPH + 2 Oxidized ferredoxin in the cytosol. Ferredoxin---NADP+ reductase (EC 1.18.1.2), no gene assigned.

Glycolysis
- FAD [cytosol] + D-Gluconate [periplasm] ⇌ FADH2 [cytosol] + 2-Dehydro-D-gluconate [periplasm]. GADktpp (EC 1.1.99.3), encoded by GDIA_RS05795 and GDIA_RS05790.

Putative Transporters
- D-Glucarate [extracellular space] + H+ [extracellular space] ⇌ D-Glucarate [cytosol] + H+ [cytosol]. D-glucarate transport via proton symport, reversible, encoded by GDIA_RS11475.

Calvin cycle/Pentose phosphate pathway
- (R)-S-Lactoylglutathione ⇌ Reduced glutathione + Methylglyoxal in the cytosol. Glyoxalase I; Ni-dependent (EC 4.4.1.5), encoded by gloA.

Glutathione metabolism
- 2 Reduced glutathione + Hydrogen peroxide → Oxidized glutathione + 2 H2O in the cytosol. Glutathione peridoxase (EC 1.11.1.9), encoded by GDIA_RS01520.
- ATP + 2 H2O + 5-Oxoproline → ADP + L-Glutamate + H+ + Phosphate in the cytosol. 5-Oxoproline amidohydrolase (ATP-hydrolysing) (ir) (EC 3.5.2.9), encoded by GDIA_RS11430 or GDIA_RS11435.

Tyrosine metabolism
- 2-Hydroxyhepta-2-4-dienedioate ⇌ 2-Oxohept-3-ene-1,7-dioate in the cytosol. 2-hydroxyhepta-2,4-diene-1,7-dioate isomerase, encoded by GDIA_RS04330 or GDIA_RS18080.

Citrate cycle (TCA cycle)
- Isocitrate + NAD+ ⇌ 2-Oxoglutarate + CO2 + NADH in the cytosol. Isocitrate dehydrogenase (NAD) (EC 1.1.1.41), encoded by GDIA_RS01105.

Inositol phosphate metabolism
- D-Glucose 6-phosphate → 1D-myo-Inositol 1-phosphate in the cytosol. Myo Inositol 1 phosphate synthase (EC 5.5.1.4), encoded by GDIA_RS06875.

1 2 Propanediol Catabolism
- CoA + NAD+ + Propanal ⇌ H+ + NADH + Propanoyl-CoA in the cytosol. Methylmalonate-semialdehyde dehydrogenase (propanol) (EC 1.2.1.87), encoded by GDIA_RS12205.

Inositol Metabolism
- CoA + Malonate semialdehyde + NAD+ → Acetyl-CoA + CO2 + NADH in the cytosol. Methylmalonate-semialdehyde dehydrogenase (malonic semialdehyde) (EC 1.2.1.27), encoded by GDIA_RS12205.

NAD Metabolism
- ATP + Deamino-NAD+ + L-Glutamine + H2O → AMP + L-Glutamate + H+ + NAD+ + Diphosphate in the cytosol. Nicotinate-mononucleotide adenylyltransferase (EC 6.3.5.1), encoded by WP_012223757.1.
- H2O + NMN → Phosphate + N Ribosylnicotinamide C11H15N2O5 in the cytosol. Nicotinamide ribonucleotide phosphohydrolase (EC 3.1.3.5), no gene assigned.

Other
- H+ + Ammonia ⇌ Ammonium in the cytosol. Ammomnium proton dissociation, spontaneous (no gene).

Biomass and maintenance functions
- ATP + H2O → ADP + H+ + Phosphate in the cytosol. Nucleoside-triphosphatase (ATP) (EC 3.6.4.9), encoded by ftsH or dnaK.
- ATP + H2O → ADP + H+ + Phosphate in the cytosol. ATP maintenance requirement (EC 3.6.1.15, 3.6.1.3, 3.6.1.5), spontaneous (no gene).

Nitrite metabolism
- Nitrate + Reduced thioredoxin → H2O + Nitrite + Oxidized thioredoxin in the cytosol. NTRARz, encoded by GDIA_RS07105.

Amino Acid Metabolism
- N2-Acetyl-L-ornithine + L-Glutamate ⇌ N-Acetyl-L-glutamate + Ornithine in the cytosol. Ornithine transacetylase (EC 2.3.1.35), encoded by argJ.

Respiration
- ATP + Diphosphate → ADP + Inorganic triphosphate in the cytosol. Polyphosphate kinase, encoded by WP_012225706.1 or GDIA_RS14535.
- ATP + Phosphate → ADP + Diphosphate in the cytosol. Polyphosphate kinase, encoded by GDIA_RS14535.

Nucleotides and nucleic acids
- ATP + N2-Formyl-N1-(5-phospho-D-ribosyl)glycinamide + L-Glutamine + H2O → ADP + 2-(Formamido)-N1-(5-phospho-D-ribosyl)acetamidine + L-Glutamate + 2 H+ + Phosphate in the cytosol. Phosphoribosylformylglycinamidine synthase (EC 6.3.5.3), encoded by purS and purQ and purL.
- 2 H2O + O2 + Urate → Allantoin + CO2 + Hydrogen peroxide in the cytosol. Uricase (EC 1.7.3.3), encoded by WP_012553013.1.

Vitamin B6 metabolism
- O2 + Pyridoxine → Hydrogen peroxide + Pyridoxal in the cytosol. Pyridoxine oxidase (EC 1.4.3.5), encoded by GDIA_RS16680 or pdxH.

Alternate Carbon source
- H2O + Raffinose → D-Fructose + Melibiose in the periplasm. Raffinose hydrolase (EC 3.2.1.26), no gene assigned.

Fructose and mannose metabolism
- NAD+ + D-Sorbitol → D-Fructose + H+ + NADH in the cytosol. D sorbitol dehydrogenase  D fructose producing (EC 1.1.1.15), encoded by GDIA_RS16210.

Oxidoreduction of electron transfer metabolites
- H+ + NADPH + Succinyl-CoA ⇌ CoA + NADP+ + Succinic semialdehyde in the cytosol. Succinyl-coA reductase (NADPH) (EC 1.2.1.76), encoded by GDIA_RS07920.

Lipopolysaccharide biosynthesis
- DTDP-L-rhamnose + NADP+ ⇌ DTDP-4-dehydro-6-deoxy-L-mannose + H+ + NADPH in the cytosol. DTDP-4-dehydrorhamnose reductase (EC 1.1.1.133), encoded by rfbD.

Cofactor and Prosthetic Group Metabolism
- Hydrogen peroxide + Reduced thioredoxin → 2 H2O + Oxidized thioredoxin in the cytosol. Hydrogen peroxide reductase (thioredoxin) (EC 1.11.1.16), encoded by (trxA and GDIA_RS14775) or (GDIA_RS14775 and GDIA_RS11365).

Tryptophan metabolism
- 2-Oxoglutarate + L-Tryptophan ⇌ L-Glutamate + Indolepyruvate in the cytosol. Tryptophan transaminase (EC 2.6.1.27), encoded by GDIA_RS03360 or GDIA_RS07695.